(R)-pantothenate biosynthesis in Duffyella gerundensis

Class: Cofactor biosynthesis. Proteins placed by automatic annotation (unreviewed entries).

Sub-pathway: (R)-pantoate from 3-methyl-2-oxobutanoate
Step 1 of 2: 3-methyl-2-oxobutanoate hydroxymethyltransferase (EC 2.1.2.11). Genes: panB (EM595_0780, A0A0U5L0S9)
  (6R)-5,10-methylene-5,6,7,8-tetrahydrofolate + 3-methyl-2-oxobutanoate + H2O = 2-dehydropantoate + (6S)-5,6,7,8-tetrahydrofolate [RHEA:11824]
Step 2 of 2: 2-dehydropantoate 2-reductase (EC 1.1.1.169). Genes: EM595_2324 (A0A0U5EB56), apbA (EM595_0963, A0A0U5L052)
  (R)-pantoate + NADP(+) = 2-dehydropantoate + NADPH + H(+) [RHEA:16233]

Sub-pathway: beta-alanine from L-aspartate
Step 1 of 1: aspartate 1-decarboxylase (EC 4.1.1.11). Genes: panD (EM595_0778, A0A0U5L2H3)
  L-aspartate + H(+) = beta-alanine + CO2 [RHEA:19497]

Sub-pathway: (R)-pantothenate from (R)-pantoate and beta-alanine
Step 1 of 1: pantoate--beta-alanine ligase (AMP-forming) (EC 6.3.2.1). Genes: panC (EM595_0779, A0A0U5L3F1)
  (R)-pantoate + beta-alanine + ATP = (R)-pantothenate + AMP + diphosphate + H(+) [RHEA:10912]
